Staphylococcus epidermidis ATCC 14990
=====================================

Carbohydrate-active enzymes of this genome, by CAZy family (locus or protein name [GenBank protein]).
Taxonomy ID: 1282
Lineage: cellular organisms; Bacteria; Bacillati; Bacillota; Bacilli; Caryophanales; Staphylococcaceae; Staphylococcus
Glycoside Hydrolases (GH) in 11 proteins; GlycosylTransferases (GT) in 22 proteins; Carbohydrate Esterases (CE) in 1 proteins; Carbohydrate-Binding Modules (CBM) in 4 proteins

GH1 (1): EQW00_03760 (LacG) [QCY35605.1]
GH13 (1): EQW00_06730 [QCY36128.1]
GH25 (1): EQW00_11915 [QCY37073.1]
GH32 (1): EQW00_04520 [QCY35739.1]
GH73 (4): EQW00_01550 [QCY35185.1]; EQW00_03260 [QCY35510.1]; EQW00_08890 [QCY36538.1]; EQW00_05490 [QCY35888.1]
GH170 (1): EQW00_03215 [QCY35503.1]
GHnc (2): EQW00_02060 [QCY35282.1]; EQW00_04235 [QCY35688.1]
GT2 (3): EQW00_02915 [QCY35444.1]; EQW00_10255 [QCY36785.1]; EQW00_10575 [QCY36846.1]
GT4 (8): EQW00_01495 (GtfA) [QCY35174.1]; EQW00_06940 (BshA) [QCY36166.1]; EQW00_12025 [QCY37094.1]; EQW00_10985 [QCY36923.1]; EQW00_11625 [QCY37023.1]; EQW00_02935 [QCY35448.1]; EQW00_02480 [QCY35362.1]; EQW00_00275 (GtfA) [QCY34953.1]
GT8 (2): EQW00_01500 (GtfB) [QCY35175.1]; EQW00_00280 (GtfB) [QCY34954.1]
GT26 (1): EQW00_10595 [QCY36850.1]
GT28 (2): EQW00_07120 [QCY36200.1]; EQW00_09075 [QCY36566.1]
GT51 (3): EQW00_05665 [QCY35923.1]; EQW00_06980 [QCY36174.1]; EQW00_04930 [QCY35815.1]
GT119 (2): EQW00_08575 [QCY36478.1]; EQW00_04290 [QCY35698.1]
GTnc (1): EQW00_01705 [QCY35213.1]
CE9 (1): EQW00_10275 (NagA) [QCY36789.1]
CBM50 (2): EQW00_06840 (EbpS) [QCY37155.1]; EQW00_09975 [QCY36733.1]
CBM50+CBM50 (1): EQW00_10475 [QCY36827.1]
CBM50+CBM50+CBM50 (1): EQW00_11630 [QCY37024.1]